# Streptomycin biosynthesis - Pasteurella multocida ATCC 43137
KEGG pathway pmul00521
Organism: Pasteurella multocida ATCC 43137 (Prokaryotes > Bacteria > other Gammaproteobacteria > Pasteurella)
The steps and any description are KEGG's general ones. This genome's genes are matched to them by orthology.
Class: Metabolism > Biosynthesis of other secondary metabolites

[Reactions]
- dTDP-glucose => dTDP-4-oxo-6-deoxy-D-glucose. dTDP-glucose <=> dTDP-4-oxo-6-deoxy-D-glucose + H2O (R06513, EC 4.2.1.46). Catalysed by dTDP-glucose 4,6-dehydratase: rfbB (DR93_939).
- 1D-myo-Inositol 3-phosphate => myo-Inositol. 1D-myo-Inositol 3-phosphate + H2O <=> myo-Inositol + Orthophosphate (R01187, EC 3.1.3.25). Catalysed by myo-inositol-1(or 4)-monophosphatase: suhB (DR93_1089).
